Pathway: Flagellar assembly - Malaciobacter mytili
KEGG pathway amyt02040
Organism: Malaciobacter mytili (Prokaryotes > Bacteria > Campylobacterota > Malaciobacter)
The steps and any description are KEGG's general ones. This genome's genes are matched to them by orthology.
Class: Cellular Processes > Cell motility

[Genes]
  fliE (AMYT_2206): flagellar proximal rod protein FliE [K02408]
  fliF (AMYT_2225): flagellar inner membrane MS-ring protein FliF [K02409]
  fliG (AMYT_2224): flagellar motor switch C-ring protein FliG [K02410]
  fliH (AMYT_2223): flagellar export apparatus, cytoplasmic ATPase complex, FliH component [K02411]
  fliI (AMYT_2200): flagellar export apparatus, cytoplasmic ATPase complex, FliI component [K02412; EC 7.4.2.8]
  fliL (AMYT_2485): flagellar motor-associated protein FliL [K02415]
  fliM (AMYT_2491): flagellar motor switch C-ring protein FliM [K02416]
  fliY (AMYT_2215): flagellar motor switch C-ring protein FliY [K02417]
  fliN (AMYT_2222): flagellar motor switch C-ring protein FliN [K02417]
  fliP (AMYT_1718): flagellar export apparatus, transmembrane gate complex, FliP component [K02419]
  fliQ (AMYT_2488): flagellar export apparatus, transmembrane gate complex, FliQ component [K02420]
  fliR (AMYT_2203): flagellar export apparatus, transmembrane gate complex, FliR component [K02421]
  flhA (AMYT_2198): flagellar export apparatus, transmembrane gate complex, FlhA component [K02400]
  flhB (AMYT_2202): flagellar export apparatus, transmembrane gate complex, FlhB component [K02401]
  flgB (AMYT_2226): flagellar proximal rod protein FlgB [K02387]
  flgC (AMYT_2205): flagellar proximal rod protein FlgC [K02388]
  flgD (AMYT_2221): flagellar hook assembly protein [K02389]
  flgE2 (AMYT_2219): flagellar hook protein, epsilonproteobacterial variant [K02390]
  flgE (AMYT_2220): flagellar hook protein [K02390]
  flgG (AMYT_2227): flagellar distal rod protein FlgG [K02391]
  flgF (AMYT_2230): flagellar distal rod protein FlgF [K02392]
  flgH (AMYT_2483): flagellar outer membrane L-ring protein FlgH [K02393]
  flgI (AMYT_2490): flagellar peptidoglycan-localized P-ring protein FlgI [K02394]
  AMYT_2212: putative flagellar rod assembly protein FlgJ [K02395]
  flgK (AMYT_2482): proximal flagellar hook-filament junction protein [K02396]
  flgL (AMYT_2199): distal flagellar hook-filament junction protein [K02397]
  AMYT_1661: putative flagellar protein [K02406]
  fla1 (AMYT_2188): flagellin [K02406]
  fla2 (AMYT_2591): flagellin [K02406]
  fla3 (AMYT_2593): flagellin [K02406]
  fla4 (AMYT_2594): flagellin [K02406]
  fliD (AMYT_2481): flagellar filament cap protein [K02407]
  fliS (AMYT_2480): flagellar chaperone FliS [K02422]
  motAII (AMYT_2214): flagellar motor stator protein [K02556]
  motBII (AMYT_2213): flagellar motor stator protein [K02557]
  rpoD (AMYT_1272): RNA polymerase sigma70 factor [K03086]
